# Various types of N-glycan biosynthesis - Mycteria americana (wood stork)
KEGG pathway mame00513
Organism: Mycteria americana (wood stork) (Eukaryotes > Animals > Birds > other Neoaves)
Projected from a reference pathway through KEGG orthologs, so not all of it need apply to this organism.
Only part of this genome's gene assignments is listed here.
Class: Metabolism > Glycan biosynthesis and metabolism

## Reactions
(Glc)3 (GlcNAc)2 (Man)9 (PP-Dol)1 + Protein asparagine => Dolichyl diphosphate + (Glc)3 (GlcNAc)2 (Man)9 (Asn)1. Protein asparagine + G00008 <=> Dolichyl diphosphate + G00009 (R05976, EC 2.4.99.18). Catalysed by dolichyl-diphosphooligosaccharide---protein glycosyltransferase subunit 4: OST4 (142407583); dolichyl-diphosphooligosaccharide---protein glycosyltransferase: STT3B (142405576), STT3A (142418769); dolichyl-diphosphooligosaccharide---protein glycosyltransferase subunit 1 (ribophorin I): RPN1 (142415464); dolichyl-diphosphooligosaccharide---protein glycosyltransferase subunit 2 (ribophorin II): RPN2 (142416878); dolichyl-diphosphooligosaccharide---protein glycosyltransferase subunit DAD1/OST2: DAD1 (142419799); dolichyl-diphosphooligosaccharide---protein glycosyltransferase subunit DDOST/WBP1: DDOST (142418576); dolichyl-diphosphooligosaccharide---protein glycosyltransferase subunit MAGT1/TUSC3: TUSC3 (142408640), MAGT1 (142415061); oligosaccharyltransferase complex subunit OSTC: OSTC (142409339); transmembrane protein 258: TMEM258 (142410032); dolichyl-diphosphooligosaccharide--protein glycosyltransferase subunit KCP2: KRTCAP2 (142420579).
(GlcNAc)2 (Man)9 (Asn)1 => (GlcNAc)2 (Man)8 (Asn)1. H2O + G00011 <=> D-Mannose + G10694 (R06722, EC 3.2.1.209). Catalysed by endoplasmic reticulum Man9GlcNAc2 1,2-alpha-mannosidase: MAN1B1 (142418218).
(GlcNAc)2 (Man)8 (Asn)1 => (GlcNAc)2 (Man)5 (Asn)1. G10694 + 3 H2O <=> G00012 + 3 D-Mannose (R12479, EC 3.2.1.113). Catalysed by mannosyl-oligosaccharide alpha-1,2-mannosidase: MAN1A1 (142408305), MAN1A2 (142414400), MAN1C1 (142419452).
(GlcNAc)2 (Man)5 (Asn)1 => (GlcNAc)3 (Man)5 (Asn)1. UDP-N-acetyl-D-glucosamine + G00012 <=> UDP + G00013 (R05983, EC 2.4.1.101). Catalysed by alpha-1,3-mannosyl-glycoprotein beta-1,2-N-acetylglucosaminyltransferase: MGAT1 (142421366).
(GlcNAc)3 (Man)5 (Asn)1 => (GlcNAc)3 (Man)3 (Asn)1. G00013 + 2 H2O <=> G00014 + 2 alpha-D-Mannose (R05984, EC 3.2.1.114). Catalysed by alpha-mannosidase II: MAN2A2 (142411895), MAN2A1 (142421656).
(GlcNAc)3 (Man)3 (Asn)1 => (GlcNAc)4 (Man)3 (Asn)1. UDP-N-acetyl-D-glucosamine + G00014 <=> UDP + G00015 (R05985, EC 2.4.1.143). Catalysed by alpha-1,6-mannosyl-glycoprotein beta-1,2-N-acetylglucosaminyltransferase: MGAT2 (142410823).
(GlcNAc)4 (Man)3 (Asn)1 => Core fucose. GDP-L-fucose + G00015 <=> GDP + Core fucose (R05988, EC 2.4.1.68). Catalysed by glycoprotein 6-alpha-L-fucosyltransferase: FUT8 (142410294).
Core fucose => (Gal)2 (GlcNAc)4 (LFuc)1 (Man)3 (Asn)1. 2 UDP-D-galactose + Core fucose <=> 2 UDP + G00017 (R05989, EC 2.4.1.38). Catalysed by beta-1,4-galactosyltransferase 1: B4GALT1 (142421569); beta-1,4-galactosyltransferase 2: B4GALT2 (142412792); beta-1,4-galactosyltransferase 3: 142414857, B4GALT3 (142420617).
(GlcNAc)3 (Man)3 (Asn)1 => (GlcNAc)3 (LFuc)1 (Man)3 (Asn)1. GDP-L-fucose + G00014 <=> GDP + G10770 (R09319, EC 2.4.1.68). Catalysed by glycoprotein 6-alpha-L-fucosyltransferase: FUT8.
(Gal)1 (GlcNAc)3 (LFuc)1 (Man)3 (Asn)1 => (Gal)1 (GlcNAc)2 (LFuc)1 (Man)3 (Asn)1. G13057 + H2O <=> N-Acetyl-D-glucosamine + G13058 (R09323, EC 3.2.1.52). Catalysed by hexosaminidase: 142416077, HEXD (142417896).
UDP-N-acetyl-D-glucosamine + N-Acetyl-D-glucosaminyldiphosphodolichol <=> UDP + N,N'-Chitobiosyldiphosphodolichol (R05970, EC 2.4.1.141). Catalysed by beta-1,4-N-acetylglucosaminyltransferase: ALG13 (142414991); beta-1,4-N-acetylglucosaminyltransferase: ALG14 (142412685).
GDP-D-mannose + N,N'-Chitobiosyldiphosphodolichol <=> GDP + G00003 (R05972, EC 2.4.1.142). Catalysed by beta-1,4-mannosyltransferase: ALG1 (142416260).
GDP-D-mannose + G00003 <=> GDP + G00004 (R05973, EC 2.4.1.132). Catalysed by alpha-1,3/alpha-1,6-mannosyltransferase: ALG2 (142405976).
UDP-N-acetyl-D-glucosamine + G00015 <=> UDP + G00020 (R05987, EC 2.4.1.145). Catalysed by alpha-1,3-mannosylglycoprotein beta-1,4-N-acetylglucosaminyltransferase A/B: MGAT4D (142409454), MGAT4B (142413414), MGAT4A (142420218).
G00005 + GDP-D-mannose <=> G10526 + GDP (R06127, EC 2.4.1.131). Catalysed by alpha-1,2-mannosyltransferase: ALG11 (142403790).
G10526 + GDP-D-mannose <=> G00006 + GDP (R06128, EC 2.4.1.131). Catalysed by alpha-1,2-mannosyltransferase: ALG11.
GDP-D-mannose + G00004 <=> GDP + G00005 (R06238, EC 2.4.1.257). Catalysed by alpha-1,3/alpha-1,6-mannosyltransferase: ALG2.
Dolichyl phosphate D-mannose + G00006 <=> Dolichyl phosphate + G10595 (R06258, EC 2.4.1.258). Catalysed by alpha-1,3-mannosyltransferase: ALG3 (142412200).
Dolichyl phosphate D-mannose + G10596 <=> Dolichyl phosphate + G10597 (R06260, EC 2.4.1.260). Catalysed by alpha-1,6-mannosyltransferase: ALG12 (142405315).
Dolichyl phosphate D-mannose + G10597 <=> Dolichyl phosphate + G00007 (R06261, EC 2.4.1.261). Catalysed by alpha-1,2-mannosyltransferase: ALG9 (142418849).

## Interactions and regulation (reference wiring, genes placed by orthology)
MAN1B1 is linked to MAN1A1/MAN1A2/MAN1C1 (relation type not given).
MAN1A1/MAN1A2/MAN1C1 is linked to MGAT1 (relation type not given).
MGAT1 is linked to MAN2A2/MAN2A1 (relation type not given).
MAN2A2/MAN2A1 is linked to MGAT2 (relation type not given).

## Other genes on the map
ST3GAL3 (142412787): N-acetyllactosaminide alpha-2,3-sialyltransferase (sialyltransferase 6) [K00781; EC 2.4.3.6]
B4GALNT3 (142411045): beta-1,4-N-acetylgalactosaminyltransferase 3 [K09656; EC 2.4.1.244]
B4GALNT4 (142409939): beta-1,4-N-acetylgalactosaminyltransferase 4 [K09657; EC 2.4.1.244]
CHST8 (142413987): carbohydrate 4-sulfotransferase 8 [K09672; EC 2.8.2.-]
CHST9 (142406103): carbohydrate 4-sulfotransferase 9 [K09673; EC 2.8.2.-]
HEXB (142402732): hexosaminidase [K12373; EC 3.2.1.52]
HEXA (142411541): hexosaminidase [K12373; EC 3.2.1.52]
MGAT4C (142404641): alpha-1,3-mannosylglycoprotein beta-1,4-N-acetylglucosaminyltransferase C [K13748; EC 2.4.1.201, 2.4.1.145]
142418957: alpha-1,3-mannosylglycoprotein beta-1,4-N-acetylglucosaminyltransferase C [K13748; EC 2.4.1.201, 2.4.1.145]

## Modules complete in this genome
N-glycosylation by oligosaccharyltransferase (M00072)
